Organism: Streptococcus gallolyticus. Proteins placed by automatic annotation (unreviewed entries).

Sub-pathway: FAD from FMN
Step 1 of 1: FAD synthase (EC 2.7.7.2); riboflavin kinase (EC 2.7.1.26). Genes: SAMN05660328_103293 (A0A1I7HTA9)
  FMN + ATP + H(+) = FAD + diphosphate [RHEA:17237]
  riboflavin + ATP = FMN + ADP + H(+) [RHEA:14357]

Pathway: FAD biosynthesis (cofactor biosynthesis) in Streptococcus gallolyticus.
